One subsystem of EMBL GEMs Serinicoccus marinus DSM 15273, a genome-scale metabolic model of Serinicoccus marinus DSM 15273: 6 reactions and 5 genes.
The model file names no subsystems; reactions are grouped by the subsystem or pathway that their identifiers have in BiGG, VMH, KEGG or MetaCyc, so a group may be only a fragment of its pathway.

reaction | equation | compartment | EC | gene rule | PMID
Acetate kinase | Acetate + ATP ⇌ Acetyl phosphate + ADP | cytosol | 2.7.2.15 | WP_084485042.1 | -
Phosphotransacetylase | Acetyl-CoA + Phosphate ⇌ Acetyl phosphate + Coenzyme A | cytosol | 2.3.1.8 | WP_022923849.1 | -
Acetyl-CoA synthetase | Acetate + ATP + Coenzyme A → Acetyl-CoA + AMP + Diphosphate | cytosol | 6.2.1.1 | WP_022925862.1 | -
Alcohol dehydrogenase (ethanol) | Ethanol + Nicotinamide adenine dinucleotide ⇌ Acetaldehyde + H+ + Nicotinamide adenine dinucleotide - reduced | cytosol | 1.1.1.71 | WP_022924548.1 | -
Aldose reductase (acetol) | Acetol + H+ + Nicotinamide adenine dinucleotide phosphate - reduced → (S)-Propane-1,2-diol + Nicotinamide adenine dinucleotide phosphate | cytosol | - | - | -
L LACD | L-Lactate + 2 Ferricytochrome c → Pyruvate + 2 Ferrocytochrome c C42H53FeN8O6S2 | cytosol | - | WP_022923970.1 | -

Subsystem: Pyruvate metabolism